PpGpp biosynthesis in Streptomyces diastatochromogenes

Class: Purine metabolism. Proteins placed by automatic annotation (unreviewed entries).

Sub-pathway: ppGpp from GTP
Step 1 of 2: GTP diphosphokinase (EC 2.7.6.5). Genes: BEK98_33910 (A0A233S4G5)
  GTP + ATP = guanosine 3'-diphosphate 5'-triphosphate + AMP [RHEA:22088]
